C5-Branched dibasic acid metabolism - Candidatus Nitrohelix vancouverensis
KEGG pathway nva00660
Organism: Candidatus Nitrohelix vancouverensis (Prokaryotes > Bacteria > Nitrospinota > Nitrohelix)
Genes are placed on KEGG's reference pathway by orthology. The organism may not use every step.
Only part of this genome's gene assignments is listed here.
Class: Metabolism > Carbohydrate metabolism

## Reactions
- D-erythro-3-Methylmalate <=> 2-Oxobutanoate. 2-Oxobutanoate + CO2 + NADH + H+ <=> D-erythro-3-Methylmalate + NAD+ (R00994, EC 1.1.1.85). Catalysed by 3-isopropylmalate dehydrogenase: leuB (G3M78_10595).
- Pyruvate => (S)-2-Acetolactate. (S)-2-Acetolactate + CO2 <=> 2 Pyruvate (R00226, EC 2.2.1.6). Catalysed by acetolactate synthase I/III small subunit: ilvN (G3M78_12350).
- Itaconate <=> Itaconyl-CoA. ATP + Itaconate + CoA <=> ADP + Orthophosphate + Itaconyl-CoA (R02404, EC 6.2.1.5). Catalysed by succinyl-CoA synthetase alpha subunit: sucD (G3M78_08880); succinyl-CoA synthetase beta subunit: sucC (G3M78_08885).
